Organism: Anaerobacillus alkalilacustris. Proteins placed by automatic annotation (unreviewed entries).

Sub-pathway: sirohydrochlorin from precorrin-2
Step 1 of 1: precorrin-2 dehydrogenase (EC 1.3.1.76). Genes: BKP37_17195 (A0A1S2LGG2)
  precorrin-2 + NAD(+) = sirohydrochlorin + NADH + 2 H(+) [RHEA:15613]

Pathway: siroheme biosynthesis (porphyrin-containing compound metabolism) in Anaerobacillus alkalilacustris.
